# Cell cycle organisation > DNA replication > preinitiation > MCM replicative DNA helicase complex > component MCM2

Organism: Cenchrus purpureus
Source: MapMan bin assignment (PLAZA 5.0)

Genes assigned to this bin (2):
- GWHGAORA026673
- GWHGAORA055000

Identifier: 13.2.1.2.1
Parent bin: Cell cycle organisation > DNA replication > preinitiation > MCM replicative DNA helicase complex
